Pentose and glucuronate interconversion in Caldanaerovirga acetigignens

Class: Carbohydrate metabolism. Proteins placed by automatic annotation (unreviewed entries).

Member: mannonate dehydratase (EC 4.2.1.8). Genes: uxuA (SAMN05660826_00685, A0A1M7HKE8)
  D-mannonate = 2-dehydro-3-deoxy-D-gluconate + H2O [RHEA:20097]
